A KEGG organism pathway
Organism: Sphingomonas hengshuiensis (Prokaryotes > Bacteria > Alphaproteobacteria > Sphingomonas)
The steps and any description are KEGG's general ones. This genome's genes are matched to them by orthology.

Reactions
1-Hydroxymethylnaphthalene => 1-Naphthaldehyde. 1-Hydroxymethylnaphthalene + NAD+ <=> 1-Naphthaldehyde + NADH + H+ (R06917, EC 1.1.1.1). Catalysed by S-(hydroxymethyl)glutathione dehydrogenase / alcohol dehydrogenase: TS85_09040, TS85_13355, TS85_21910; alcohol dehydrogenase, propanol-preferring: TS85_01105.
(2-Naphthyl)methanol => 2-Naphthaldehyde. (2-Naphthyl)methanol + NAD+ <=> 2-Naphthaldehyde + NADH + H+ (R06927, EC 1.1.1.1). Catalysed by S-(hydroxymethyl)glutathione dehydrogenase / alcohol dehydrogenase: TS85_09040, TS85_13355, TS85_21910; alcohol dehydrogenase, propanol-preferring: TS85_01105.

The pathway described above: Naphthalene degradation - Sphingomonas hengshuiensis
KEGG pathway sphi00626
Class: Metabolism > Xenobiotics biodegradation and metabolism
